RNA biosynthesis > DNA-dependent RNA polymerase complexes > RNA polymerase I/II/III/IV/V shared components
Oryza sativa Japonica Group, MapMan bin assignment (MapMan store resource 541)

Identifier: 15.1.6
Parent bin: RNA biosynthesis > DNA-dependent RNA polymerase complexes
Child terms with annotated genes: RNA biosynthesis > DNA-dependent RNA polymerase complexes > RNA polymerase I/II/III/IV/V shared components > subunit NRP-ABCDE6 (2); RNA biosynthesis > DNA-dependent RNA polymerase complexes > RNA polymerase I/II/III/IV/V shared components > subunit NRP-ABCDE8 (2); RNA biosynthesis > DNA-dependent RNA polymerase complexes > RNA polymerase I/II/III/IV/V shared components > subunit NRP-ABCDE10 (2); RNA biosynthesis > DNA-dependent RNA polymerase complexes > RNA polymerase I/II/III/IV/V shared components > subunit NRP-ABCDE12 (3)

RNA biosynthesis > DNA-dependent RNA polymerase complexes > RNA polymerase I/II/III/IV/V shared components > subunit NRP-ABCDE6 (2):
- LOC4333343 (DNA-directed RNA polymerases II, IV and V subunit 6A)
- LOC4343168 (DNA-directed RNA polymerases II, IV and V subunit 6A)

RNA biosynthesis > DNA-dependent RNA polymerase complexes > RNA polymerase I/II/III/IV/V shared components > subunit NRP-ABCDE8 (2):
LOC4341946, LOC4334766

RNA biosynthesis > DNA-dependent RNA polymerase complexes > RNA polymerase I/II/III/IV/V shared components > subunit NRP-ABCDE10 (2):
LOC4349985, LOC4351671

RNA biosynthesis > DNA-dependent RNA polymerase complexes > RNA polymerase I/II/III/IV/V shared components > subunit NRP-ABCDE12 (3):
LOC136357350, LOC9269422, LOC9272152
